Chlorella Ohadii GEM (fayazsoleymani/c_ohadii_GEM): myristate biosynthesis (mitochondria)
Organism: Chlorella ohadii
18 reactions and 6 genes.
The model file names no subsystems; reactions are grouped by the subsystem or pathway that their identifiers have in BiGG, VMH, KEGG or MetaCyc, so a group may be only a fragment of its pathway.

- Beta-3-hydroxybutyryl-ACPs → Crotonyl-ACPs + H2O in the chloroplast. (3R)-3-hydroxybutanoyl-[acyl-carrier protein] dehydratase;(3R)-3-hydroxybutanoyl-[acp] dehydratase;(R)-3-hydroxybutanoyl-[acyl-carrier protein] hydro-lyase (EC 4.2.1.59), encoded by KAI7835759.1.
- R-3-hydroxyhexanoyl-ACPs → Hex-2-enoyl-ACPs + H2O in the chloroplast. (3R)-3-hydroxyhexanoyl-[acp] dehydratase;(R)3-hydroxyhexanoyl-[acp]-[acyl-carrier protein]hydro-lyase (trans-hex-2-enoyl-[acyl-carrier-protein]-forming);(3R)-3-hydroxyhexanoyl-[acyl-carrier protein] dehydratase;(R)-3-hydroxyhexanoyl-[acp] dehydratase (EC 4.2.1.59), encoded by KAI7835759.1.
- NADPH + H+ + Crotonyl-ACPs → Butanoyl-ACPs + NADP+ in the cytoplasm. (2E)-but-2-enoyl-[acp] reductase (EC 1.3.1.104, 1.3.1.10, 1.3.1.39), encoded by KAI7836141.1 or KAI7836759.1 or KAI7836957.1.
- NADPH + H+ + Trans-D2-decenoyl-ACPs → Decanoyl-ACPs + NADP+ in the cytoplasm. (2E)-dec-2-enoyl-[acp] reductase (EC 1.3.1.104, 1.3.1.10, 1.3.1.39), encoded by KAI7836141.1 or KAI7836759.1 or KAI7836957.1.
- NADPH + H+ + 2-Octenoyl-ACPs → NADP+ + Octanoyl-ACPs in the cytoplasm. (2E)-oct-2-enoyl-[acp] reductase (EC 1.3.1.104, 1.3.1.10, 1.3.1.39), encoded by KAI7836141.1 or KAI7836759.1 or KAI7836957.1.
- NADPH + H+ + Hex-2-enoyl-ACPs → Hexanoyl-ACPs + NADP+ in the cytoplasm. (2E)-hex-2-enoyl-[acp] reductase (EC 1.3.1.104, 1.3.1.10, 1.3.1.39), encoded by KAI7836141.1 or KAI7836759.1 or KAI7836957.1.
- NADPH [cytoplasm] + H+ [cytoplasm] + Dodec-2-enoyl-ACPs [cytoplasm] → pmet_RXN-9534 [0]. (2E)-dodec-2-enoyl-[acp] reductase (EC 1.3.1.104, 1.3.1.10, 1.3.1.39), encoded by KAI7836141.1 or KAI7836759.1 or KAI7836957.1.
- NADPH + H+ + Tetradec-2-enoyl-ACPs → NADP+ + Myristoyl-ACPs in the cytoplasm. (2E)-tetradec-2-enoyl-[acp] reductase (EC 1.3.1.104, 1.3.1.10, 1.3.1.39), encoded by KAI7836141.1 or KAI7836759.1 or KAI7836957.1.
- Acetoacetyl-ACPs + H+ + NADPH → NADP+ + Beta-3-hydroxybutyryl-ACPs in the mitochondrion. acetoacetyl-[acp] reductase;acetoacyl-[acp] reductase;acetoacetyl-[acyl-carrier-protein]:NADPH+ oxidoreductase;acetoacetyl-[acyl-carrier protein] reductase (EC 1.1.1.100), encoded by KAI7836863.1 or KAI7842249.1.
- H+ + NADPH + 3-oxo-dodecanoyl-ACPs → NADP+ + R-3-hydroxydodecanoyl-ACPs in the chloroplast. (R)-3-hydroxydodecanoyl-[acp] reductase;(R)-3-hydroxydodecanoyl-[acyl-carrier-protein]:NADP+ oxidoreductase;3-oxododecanoyl-[acyl-carrier protein] reductase_chloroplast (EC 1.1.1.100), encoded by KAI7836863.1 or KAI7842249.1.
- R-3-hydroxydodecanoyl-ACPs → Dodec-2-enoyl-ACPs + H2O in the chloroplast. (R)-3-hydroxydodecanoyl-[acp] dehydratase;(3R)-3-hydroxydodecanoyl-[acyl-carrier protein] dehydratase;(3R)-3-hydroxydodecanoyl dehydratase;(3R)-3-hydroxydodecanoyl-[acp] dehydratase;(R)3-hydroxydodecanoyl-[acp]-[acyl-carrier protein]hydro-lyase (trans-dodeca-2-enoyl-[acyl-carrier-protein]-forming) (EC 4.2.1.59), encoded by KAI7835759.1.
- H+ + NADPH + 3-oxo-decanoyl-ACPs → NADP+ + Beta-hydroxydecanoyl-ACPs in the chloroplast. 3-oxodecanoyl-[acyl-carrier protein] reductase;(R)-3-hydroxydecanoyl-[acp] reductase;(R)-3-hydroxydecanoyl-[acyl-carrier-protein]:NADP+ oxidoreductase_chloroplast (EC 1.1.1.100), encoded by KAI7836863.1 or KAI7842249.1.
- Beta-hydroxydecanoyl-ACPs → Trans-D2-decenoyl-ACPs + H2O in the chloroplast. (R)-3-hydroxydecanoyl-[acp] dehydratase;(3R)-3-hydroxydecanoyl-[acyl-carrier protein] dehydratase;3-hydroxydecanoyl-[acp] dehydrase;(3R)-3-hydroxydecanoyl-[acp] dehydratase;(R)3-hydroxydecenoyl-[acp]-[acyl-carrier protein]hydro-lyase (trans-Delta2-decenoyl-[acyl-carrier-protein]-forming) (EC 4.2.1.59), encoded by KAI7835759.1.
- H+ + NADPH + 3-Oxo-octanoyl-ACPs → NADP+ + 3-Hydroxy-octanoyl-ACPs in the chloroplast. (R)-3-hydroxyoctanoyl-[acp] reductase;(R)-3-hydroxyoctanoyl-[acyl-carrier-protein]:NADP+ oxidoreductase;3-oxooctanoyl-[acyl-carrier protein] reductase_chloroplast (EC 1.1.1.100), encoded by KAI7836863.1 or KAI7842249.1.
- 3-Hydroxy-octanoyl-ACPs → 2-Octenoyl-ACPs + H2O in the chloroplast. (3R)-3-hydroxyoctanoyl-[acyl-carrier protein] dehydratase;(3R)-3-hydroxyoctanoyl-[acp] dehydratase;(R)3-hydroxyoctanoyl-[acp]-[acyl-carrier protein]hydro-lyase (trans-oct-2-enoyl-[acyl-carrier-protein]-forming) (EC 4.2.1.59), encoded by KAI7835759.1.
- H+ + NADPH + 3-oxo-myristoyl-ACPs → NADP+ + R-3-hydroxymyristoyl-ACPs in the chloroplast. (R)-3-hydroxymyristoyl-[acp] reductase;(R)-3-hydroxymyristoyl-[acyl-carrier-protein]:NADP+ oxidoreductase;3-oxotetradecanoyl-[acyl-carrier protein] reductase_chloroplast (EC 1.1.1.100), encoded by KAI7836863.1 or KAI7842249.1.
- R-3-hydroxymyristoyl-ACPs → Tetradec-2-enoyl-ACPs + H2O in the chloroplast. (R)3-hydroxymyristoyl-[acp]-[acyl-carrier protein]hydro-lyase (trans-tetradeca-2-enoyl-[acyl-carrier-protein]-forming);(3R)-3-hydroxytetradecanoyl-[acp] dehydratase;(R)-3-hydroxymyristoyl-[acp] dehydratase;(3R)-3-hydroxymyristoyl-[acyl-carrier protein] dehydratase (EC 4.2.1.59), encoded by KAI7835759.1.
- 3-oxo-hexanoyl-ACPs [chloroplast] + H+ [chloroplast] + NADPH [chloroplast] → pmet_RXN-9518 [0]. 3-oxotehexanoyl-[acyl-carrier protein] reductase;(R)-3-hydroxyhexanoyl-[acp] reductase;(R)-3-hydroxyhexanoyl-[acyl-carrier-protein]:NADP+ oxidoreductase_chloroplast (EC 1.1.1.100), encoded by KAI7836863.1 or KAI7842249.1.